MapMan bin: External stimuli response > salinity > SOS (Salt Overly Sensitive) signalling pathway
Species: Punica granatum
Database: MapMan bin assignment (PLAZA 5.0)
Identifier: 26.6.1
Parent bin: External stimuli response > salinity
Child terms with annotated genes: External stimuli response > salinity > SOS (Salt Overly Sensitive) signalling pathway > SOS3-SOS2 signalling (6); External stimuli response > salinity > SOS (Salt Overly Sensitive) signalling pathway > sodium:proton antiporter (SOS1) (2); External stimuli response > salinity > SOS (Salt Overly Sensitive) signalling pathway > pyridoxal kinase (SOS4/SNO1) (1); External stimuli response > salinity > SOS (Salt Overly Sensitive) signalling pathway > regulatory factor (SOS5) (1)

External stimuli response > salinity > SOS (Salt Overly Sensitive) signalling pathway > SOS3-SOS2 signalling (6):
PGR042G1243 PGR031G1703 PGR083G2738 PGR102G1111 PGR031G0658 PGR042G1508

External stimuli response > salinity > SOS (Salt Overly Sensitive) signalling pathway > sodium:proton antiporter (SOS1) (2):
PGR102G1943, PGR142G0945

External stimuli response > salinity > SOS (Salt Overly Sensitive) signalling pathway > pyridoxal kinase (SOS4/SNO1) (1):
PGR004G0611

External stimuli response > salinity > SOS (Salt Overly Sensitive) signalling pathway > regulatory factor (SOS5) (1):
- PGR102G2795
